Ectoine biosynthesis in Billgrantia gudaonensis

Class: Amine and polyamine biosynthesis. Proteins placed by automatic annotation (unreviewed entries).

Sub-pathway: L-ectoine from L-aspartate 4-semialdehyde
Step 1 of 3: diaminobutyrate--2-oxoglutarate transaminase (EC 2.6.1.76). Genes: SAMN04487954_10811 (A0A1G8WHM3)
  L-2,4-diaminobutanoate + 2-oxoglutarate = L-aspartate 4-semialdehyde + L-glutamate [RHEA:11160]
Step 2 of 3: diaminobutyrate acetyltransferase (EC 2.3.1.178). Genes: ectA (SAMN04487954_10810, A0A1G8WGV1)
  L-2,4-diaminobutanoate + acetyl-CoA = (2S)-4-acetamido-2-aminobutanoate + CoA + H(+) [RHEA:16901]
Step 3 of 3: ectoine synthase (EC 4.2.1.108). Genes: ectC (SAMN04487954_10812, A0A1G8WHL2)
  (2S)-4-acetamido-2-aminobutanoate = L-ectoine + H2O [RHEA:17281]
